A KEGG organism pathway
Organism: Cellulomonas fimi (Prokaryotes > Bacteria > Actinomycetota > Cellulomonas)
Genes are placed on KEGG's reference pathway by orthology. The organism may not use every step.

[Reaction sequence 1]
1) L-Glutamyl-tRNA(Glu) => (S)-4-Amino-5-oxopentanoate. L-Glutamyl-tRNA(Glu) + NADPH + H+ <=> (S)-4-Amino-5-oxopentanoate + tRNA(Glu) + NADP+ (R04109, EC 1.2.1.70). Catalysed by glutamyl-tRNA reductase: Celf_0241.
2) (S)-4-Amino-5-oxopentanoate => 5-Aminolevulinate. 5-Aminolevulinate <=> (S)-4-Amino-5-oxopentanoate (R02272, EC 5.4.3.8). Catalysed by glutamate-1-semialdehyde 2,1-aminomutase: Celf_0235.
3) 5-Aminolevulinate => Porphobilinogen. 2 5-Aminolevulinate <=> Porphobilinogen + 2 H2O (R00036, EC 4.2.1.24). Catalysed by porphobilinogen synthase: Celf_0236.
4) Porphobilinogen => Hydroxymethylbilane. 4 Porphobilinogen + H2O <=> Hydroxymethylbilane + 4 Ammonia (R00084, EC 2.5.1.61). Catalysed by hydroxymethylbilane synthase: Celf_0238.
5) Hydroxymethylbilane => Uroporphyrinogen III. Hydroxymethylbilane <=> Uroporphyrinogen III + H2O (R03165, EC 4.2.1.75). Catalysed by uroporphyrinogen-III synthase: Celf_1267.
6) Uroporphyrinogen III => Coproporphyrinogen III. Uroporphyrinogen III <=> Coproporphyrinogen III + 4 CO2 (R03197, EC 4.1.1.37). Catalysed by uroporphyrinogen decarboxylase: Celf_0240.
7) Coproporphyrinogen III => Coproporphyrin III. Coproporphyrinogen III + 3 Oxygen <=> Coproporphyrin III + 3 Hydrogen peroxide (R04178, EC 1.3.3.15). Catalysed by protoporphyrinogen/coproporphyrinogen III oxidase: Celf_0239.
8) Coproporphyrin III => Fe-coproporphyrin III. Fe-coproporphyrin III + 2 H+ <=> Coproporphyrin III + Fe2+ (R11329, EC 4.99.1.9). Catalysed by protoporphyrin/coproporphyrin ferrochelatase: Celf_1280.
9) Fe-coproporphyrin III => Heme. Fe-coproporphyrin III + 2 Hydrogen peroxide <=> Heme + 2 CO2 + 4 H2O (R11522, EC 1.3.98.5). Catalysed by hydrogen peroxide-dependent heme synthase: Celf_1281.

[Reaction sequence 2]
1) L-Glutamyl-tRNA(Glu) => (S)-4-Amino-5-oxopentanoate. Reaction R04109 (Celf_0241), as in step 1 of reaction sequence 1.
2) (S)-4-Amino-5-oxopentanoate => 5-Aminolevulinate. Reaction R02272 (Celf_0235), as in step 2 of reaction sequence 1.
3) 5-Aminolevulinate => Porphobilinogen. Reaction R00036 (Celf_0236), as in step 3 of reaction sequence 1.
4) Porphobilinogen => Hydroxymethylbilane. Reaction R00084 (Celf_0238), as in step 4 of reaction sequence 1.
5) Hydroxymethylbilane => Uroporphyrinogen III. Reaction R03165 (Celf_1267), as in step 5 of reaction sequence 1.
6) Uroporphyrinogen III => Precorrin 2. 2 S-Adenosyl-L-methionine + Uroporphyrinogen III <=> 2 S-Adenosyl-L-homocysteine + Precorrin 2 (R03194, EC 2.1.1.107). Catalysed by uroporphyrin-III C-methyltransferase / precorrin-2 dehydrogenase / sirohydrochlorin ferrochelatase: Celf_1266, Celf_2118.
7) Precorrin 2 => Sirohydrochlorin. Precorrin 2 + NAD+ <=> Sirohydrochlorin + NADH + H+ (R03947, EC 1.3.1.76). Catalysed by uroporphyrin-III C-methyltransferase / precorrin-2 dehydrogenase / sirohydrochlorin ferrochelatase: Celf_1266, Celf_2118.
8) Sirohydrochlorin => Siroheme. Siroheme + 2 H+ <=> Fe2+ + Sirohydrochlorin (R02864, EC 4.99.1.4). Catalysed by uroporphyrin-III C-methyltransferase / precorrin-2 dehydrogenase / sirohydrochlorin ferrochelatase: Celf_1266, Celf_2118.

[Reaction sequence 3 (genes listed for only part of it)]
1) L-Glutamate => L-Glutamyl-tRNA(Glu). tRNA(Glu) + L-Glutamate + ATP <=> L-Glutamyl-tRNA(Glu) + Diphosphate + AMP (R05578, EC 6.1.1.17). Catalysed by glutamyl-tRNA synthetase: Celf_2671.
2) L-Glutamyl-tRNA(Glu) => (S)-4-Amino-5-oxopentanoate. Reaction R04109 (Celf_0241), as in step 1 of reaction sequence 1.
3) (S)-4-Amino-5-oxopentanoate => 5-Aminolevulinate. Reaction R02272 (Celf_0235), as in step 2 of reaction sequence 1.
4) 5-Aminolevulinate => Porphobilinogen. Reaction R00036 (Celf_0236), as in step 3 of reaction sequence 1.
5) Porphobilinogen => Hydroxymethylbilane. Reaction R00084 (Celf_0238), as in step 4 of reaction sequence 1.
6) Hydroxymethylbilane => Uroporphyrinogen III. Reaction R03165 (Celf_1267), as in step 5 of reaction sequence 1.
7) Uroporphyrinogen III => Coproporphyrinogen III. Reaction R03197 (Celf_0240), as in step 6 of reaction sequence 1.
8) Coproporphyrinogen III => Protoporphyrinogen IX. Reaction R03220 or R06895. No gene is listed for this step.
9) Protoporphyrinogen IX => Protoporphyrin. Protoporphyrinogen IX + 3 Oxygen <=> Protoporphyrin + 3 Hydrogen peroxide (R03222, EC 1.3.3.4). Catalysed by protoporphyrinogen/coproporphyrinogen III oxidase: Celf_0239. Alternatively: Protoporphyrinogen IX + 3 Quinone <=> Protoporphyrin + 3 Hydroquinone (R09489, EC 1.3.5.3). Catalysed by menaquinone-dependent protoporphyrinogen oxidase: Celf_1273, Celf_2218.
10) Protoporphyrin => Heme. Protoporphyrin + Fe2+ <=> Heme + 2 H+ (R00310, EC 4.98.1.1). Catalysed by protoporphyrin/coproporphyrin ferrochelatase: Celf_1280.

[Further reactions]
N1-(5-Phospho-alpha-D-ribosyl)-5,6-dimethylbenzimidazole => alpha-Ribazole. N1-(5-Phospho-alpha-D-ribosyl)-5,6-dimethylbenzimidazole + H2O <=> alpha-Ribazole + Orthophosphate (R04594, EC 3.1.3.73). Catalysed by ribonuclease H / adenosylcobalamin/alpha-ribazole phosphatase: Celf_2257.
Fe-coproporphyrin III => Heme. Fe-coproporphyrin III + 2 S-Adenosyl-L-methionine <=> Heme + 2 CO2 + 2 5'-Deoxyadenosine + 2 L-Methionine (R12002, EC 1.3.98.6). Catalysed by AdoMet-dependent heme synthase: Celf_1184.
Uroporphyrinogen I => Coproporphyrinogen I. Uroporphyrinogen I <=> Coproporphyrinogen I + 4 CO2 (R04972, EC 4.1.1.37). Catalysed by uroporphyrinogen decarboxylase: Celf_0240.
Fe2+ => Fe3+. Oxygen + 4 Fe2+ + 4 H+ <=> 4 Fe3+ + 2 H2O (R00078, EC 1.16.3.1). Catalysed by bacterioferritin B: Celf_2664.
Heme => Heme O. Heme + H2O + trans,trans-Farnesyl diphosphate <=> Heme O + Diphosphate (R07411, EC 2.5.1.141). Catalysed by heme o synthase: Celf_1874.
Heme O => Heme A. Heme O + H2O + 2 Acceptor <=> Heme A + 2 Reduced acceptor (R07412, EC 1.17.99.9). Catalysed by heme a synthase: Celf_1689.
Heme => Biliverdin + Fe2+. Heme + 6 Reduced ferredoxin + 3 Oxygen + 6 H+ <=> Biliverdin + Fe2+ + CO + 6 Oxidized ferredoxin + 3 H2O (R11579, EC 1.14.15.20). Catalysed by heme oxygenase (biliverdin-producing, ferredoxin): Celf_2819.

Name of this pathway: Porphyrin metabolism - Cellulomonas fimi
KEGG pathway cfi00860
Class: Metabolism > Metabolism of cofactors and vitamins

[Modules complete in this genome]
Siroheme biosynthesis, glutamyl-tRNA => siroheme (M00846)
Heme biosynthesis, bacteria, glutamyl-tRNA => coproporphyrin III => heme (M00926)
